Organism: Prasinoderma coloniale
Source: MapMan bin assignment (PLAZA 5.0)

Genes assigned to this bin (3):
- PRCOL_00000440
- PRCOL_00000715
- PRCOL_00005350

MapMan bin: Phytohormone action > abscisic acid > biosynthesis > neoxanthin synthase (ABA4)
Identifier: 11.1.1.2
Parent bin: Phytohormone action > abscisic acid > biosynthesis
